2797506.3 (emmamglass/ProbioticsAndWomensHealth): Glycine, serine and threonine metabolism
Organism: Enterobacter dykesii
38 reactions and 46 genes.
The model file names no subsystems; reactions are grouped by the subsystem or pathway that their identifiers have in BiGG, VMH, KEGG or MetaCyc, so a group may be only a fragment of its pathway.
The model names genes by KEGG entries, such as enx:NI40_003185. These are probably homologs, not this organism's own genes.

- NAD + L-Homoserine <=> NADH + L-Aspartate4-semialdehyde + H+ in the cytosol. Homoserine Dehydrogenase (EC 1.1.1.3), encoded by enx:NI40_003185 or eau:DI57_19075.
- NADP + L-Homoserine <=> NADPH + H+ + L-Aspartate4-semialdehyde in the cytosol. Homoserine Dehydrogenase (EC 1.1.1.3), encoded by enx:NI40_003185 or eau:DI57_19075.
- NADPH + H+ + 4-Phospho-L-aspartate <=> NADP + Phosphate + L-Aspartate4-semialdehyde in the cytosol. Aspartate-Semialdehyde Dehydrogenase (EC 1.2.1.11), encoded by pds:CAY62_09780 or enc:ECL_04795 or kci:CKCE_0405.
- L-Glutamate + L-Aspartate4-semialdehyde <=> L-2,4-Diaminobutyrate + 2-Oxoglutarate in the cytosol. L-2,4-diaminobutyrate:2-oxoglutarate 4-aminotransferase (EC 2.6.1.-, 2.6.1.76), encoded by ecln:ECNIH4_07790.
- phosphoserine + 2-Oxoglutarate <=> 3-Phosphonooxypyruvate + L-Glutamate in the cytosol. 3Php Transaminase (EC 2.6.1.52), encoded by eau:DI57_11250.
- L-Glutamate + Glyoxalate <=> 2-Oxoglutarate + Glycine in the cytosol. Glycine Transaminase (EC 2.6.1.4, 2.6.1.44), encoded by tfr:BR63_07000.
- L-Allothreonine <=> Glycine + Acetaldehyde in the cytosol. Rxn0-5234.M.Chlamyexp.L-Allo-Threonine (EC 4.1.2.48, 4.1.2.49, 4.1.2.5), encoded by lni:CWR52_04925.
- L-Threonine <=> Glycine + Acetaldehyde in the cytosol. Threonine Aldolase (EC 4.1.2.5), encoded by lni:CWR52_04925.
- L-Serine + Tetrahydrofolate <=> H2O + Glycine + 5-10-Methylenetetrahydrofolate in the cytosol. 5,10-Methylenetetrahydrofolate:glycine hydroxymethyltransferase (EC 2.1.2.1), encoded by enl:A3UG_17000 or aji:C0Z10_10315.
- Glyoxalate + L-Serine <=> Glycine + Hydroxypyruvate in the cytosol. Serine--Glyoxylate Aminotransferase (EC 2.6.1.45), encoded by tfr:BR63_07000.
- Acetyl-CoA + Glycine <=> CoA + L-2-Amino-acetoacetate in the cytosol. Acetyl-Coa:Glycine C-Acetyltransferase (EC 2.3.1.29), encoded by enx:NI40_000555.
- NAD + L-Threonine <=> L-2-Amino-acetoacetate + NADH + H+ in the cytosol. L-Threonine:NAD+ oxidoreductase (EC 1.1.1.103), encoded by eau:DI57_17870.
- Glycine + H+ + Lipoylprotein <=> CO2 + S-Aminomethyldihydrolipoylprotein in the cytosol. Glycine-Cleavage Complex (Lipoylprotein), Mitochondrial (EC 1.4.4.2), encoded by enx:NI40_018185.
- S-Aminomethyldihydrolipoylprotein + Tetrahydrofolate <=> Dihydrolipolprotein + NH3 + 5-10-Methylenetetrahydrofolate in the cytosol. S-Aminomethyldihydrolipoylprotein:(6S)-Tetrahydrofolate Aminomethyltransferase (Ammonia-Forming) (EC 2.1.2.10), encoded by bsed:DN745_17140 or eau:DI57_00825.
- NAD + Dihydrolipolprotein <=> Lipoylprotein + NADH + H+ in the cytosol. dihydrolipoylprotein:NAD+ oxidoreductase (EC 1.8.1.4), encoded by ecle:ECNIH2_04715.
- NADP + Glycerate <=> NADPH + H+ + Hydroxypyruvate in the cytosol. D-Glycerate Dehydrogenase (EC 1.1.1.79, 1.1.1.81), encoded by enx:NI40_007760 or enx:NI40_000820.
- NAD + Glycerate <=> NADH + H+ + Hydroxypyruvate in the cytosol. D-Glycerate Dehydrogenase (EC 1.1.1.26, 1.1.1.29, 1.1.1.81), encoded by enx:NI40_007760 or enx:NI40_000820.
- Pyruvate + L-Serine <=> L-Alanine + Hydroxypyruvate in the cytosol. Serine--Pyruvate Aminotransferase (EC 2.6.1.51), encoded by tfr:BR63_07000.
- NAD + 3-Phosphoglycerate <=> NADH + H+ + 3-Phosphonooxypyruvate in the cytosol. Phosphoglycerate Dehydrogenase (EC 1.1.1.95), encoded by daq:DAQ1742_03345 or eau:DI57_19780 or eau:DI57_00790.
- H2O + (2S)-2-acetamido-4-aminobutanoate <=> Acetate + L-2,4-Diaminobutyrate in the cytosol. N2-acetyl-L-2,4-diaminobutanoate amidohydrolase (EC 3.5.1.-, 3.5.1.125), encoded by daa:AKL17_0185.
- H+ + L-2,4-Diaminobutyrate => 1,3-Propanediamine + CO2 in the cytosol. L-2,4-diaminobutanoate carboxy-lyase (EC 4.1.1.86), encoded by ern:BFV67_14430.
- L-Aspartate + ATP <=> 4-Phospho-L-aspartate + ADP in the cytosol. Aspartate Kinase (EC 2.7.2.4), encoded by enx:NI40_003185 or ern:BFV67_01205 or eau:DI57_19075.
- Sarcosine + H2O + O2 => Formaldehyde + H2O2 + Glycine in the cytosol. SARCOX-RXN (EC 1.5.3.1), encoded by aswu:HUW51_15665.
- Aminoacetone + H2O + O2 => NH3 + H2O2 + 2-Oxopropanal in the cytosol. Aminoacetone:Oxygen Oxidoreductase(Deaminating) (EC 1.4.3.21, 1.4.3.4), encoded by gak:X907_2014 or eau:DI57_08545.
- D-Serine => NH3 + Pyruvate in the cytosol. D-Serine Ammonia-Lyase (EC 4.3.1.18), encoded by lni:CWR52_12395.
- Betaine aldehyde + H2O + NAD <=> BET + NADH + 2 H+ in the cytosol. Betaine-Aldehyde Dehydrogenase (EC 1.2.1.8), encoded by eau:DI57_12915 or snj:A7E77_00810.
- H2O + NADP + Betaine aldehyde <=> NADPH + 2 H+ + BET in the cytosol. P-Cumic Alcohol:Nadp+ Oxidoreductase (EC 1.2.1.8), encoded by eau:DI57_12915 or snj:A7E77_00810.
- Ectoine + H2O <=> (2S)-2-acetamido-4-aminobutanoate in the cytosol. R09800 (EC 3.5.4.44), encoded by hli:HLI_13335 or hsi:BOX17_04125.
- H2O + Cystathionine => NH3 + L-Cysteine + 2-Oxobutyrate in the cytosol. Cystathionine gamma-lyase (EC 4.4.1.1), encoded by eau:DI57_09535.
- L-Serine + H+ + H2S <=> H2O + L-Cysteine in the cytosol. L-Serine Hydro-Lyase (Adding Hydrogen Sulfide, L-Cysteine-Forming) (EC 4.2.1.22), encoded by enx:NI40_009510.
- H2O + phosphoserine => Phosphate + L-Serine in the cytosol. L-O-Phosphoserine phosphohydrolase (EC 3.1.3.3), encoded by eau:DI57_15340.
- L-Serine + Indoleglycerol phosphate <=> H2O + L-Tryptophan + Glyceraldehyde3-phosphate in the cytosol. Tryptophan Synthase (EC 4.2.1.20), encoded by echg:FY206_13800 or enx:NI40_012705.
- L-Serine + Homocysteine <=> (2R)-2-azaniumyl-4-{[(2R)-2-azaniumyl-2-carboxylatoethyl]sulfanyl}butanoate + H2O in the cytosol. CYSTATHIONINE-BETA-SYNTHASE-RXN (EC 4.2.1.22), encoded by enx:NI40_009510.
- L-Serine + CDP-diacylglycerol <=> CMP + H+ + ps_BS in the cytosol. Cdp-Diacylglycerol:L-Serine 3-Phosphatidyltransferase (EC 2.7.8.8), encoded by esh:C1N69_17145.
- L-Serine => NH3 + Pyruvate in the cytosol. L-Serine Ammonia-Lyase (EC 4.2.1.13, 4.3.1.17, 4.3.1.19), encoded by enx:NI40_019460 or ern:BFV67_21405 or ecln:ECNIH4_09515 or enx:NI40_017790.
- ATP + L-Homoserine => ADP + H+ + O-Phospho-L-homoserine in the cytosol. ATP:L-homoserine O-phosphotransferase (EC 2.7.1.39), encoded by eau:DI57_15250.
- O-Phospho-L-homoserine + H2O => L-Threonine + Phosphate in the cytosol. O-Phospho-L-homoserine phospho-lyase (adding water) (EC 4.2.3.1, 4.2.99.2), encoded by eau:DI57_15245 or chyo:CHH_0674.
- L-Threonine => NH3 + 2-Oxobutyrate in the cytosol. L-serine dehydratase (EC 4.3.1.19), encoded by enx:NI40_019460 or ern:BFV67_21405.

Genes: enx:NI40_003185, eau:DI57_19075, ern:BFV67_01205, pds:CAY62_09780, enc:ECL_04795, kci:CKCE_0405, eau:DI57_15245, chyo:CHH_0674, echg:FY206_13800, enx:NI40_012705, eau:DI57_17870, enx:NI40_009510, eau:DI57_11250, aswu:HUW51_15665, ecln:ECNIH4_07790, gak:X907_2014, eau:DI57_08545, lni:CWR52_12395, daq:DAQ1742_03345, eau:DI57_19780, eau:DI57_00790, esh:C1N69_17145, enx:NI40_019460, ern:BFV67_21405, ecln:ECNIH4_09515, enx:NI40_017790, bsed:DN745_17140, eau:DI57_00825, eau:DI57_12915, snj:A7E77_00810, lni:CWR52_04925, ecle:ECNIH2_04715, enl:A3UG_17000, aji:C0Z10_10315, enx:NI40_007760, enx:NI40_000820, hli:HLI_13335, hsi:BOX17_04125, daa:AKL17_0185, ern:BFV67_14430, tfr:BR63_07000, eau:DI57_09535, enx:NI40_000555, eau:DI57_15340, eau:DI57_15250, enx:NI40_018185